DTTP biosynthesis in Buphagus erythrorhynchus

Class: Pyrimidine metabolism. Proteins placed by automatic annotation (unreviewed entries).

Member: thymidylate synthase (EC 2.1.1.45). Genes: Tyms (BUPERY_R10513, A0A7L3H319)
  dUMP + (6R)-5,10-methylene-5,6,7,8-tetrahydrofolate = 7,8-dihydrofolate + dTMP [RHEA:12104]
